Organism: Hyphomonas polymorpha PS728. Proteins placed by automatic annotation (unreviewed entries).

Sub-pathway: pyridoxine 5'-phosphate from D-erythrose 4-phosphate
Step 5 of 5: pyridoxine 5'-phosphate synthase (EC 2.6.99.2). Genes: pdxJ (HPO_11434, A0A062V7U1)
  3-amino-2-oxopropyl phosphate + 1-deoxy-D-xylulose 5-phosphate = pyridoxine 5'-phosphate + phosphate + 2 H2O + H(+) [RHEA:15265]

Pathway: pyridoxine 5'-phosphate biosynthesis (cofactor biosynthesis) in Hyphomonas polymorpha PS728.
